# Protein biosynthesis > ribosome biogenesis > small ribosomal subunit (SSU) > SSU proteome > component RPS10

Organism: Glycine max
Source: MapMan bin assignment (PLAZA 5.0)

Genes assigned to this bin (4):
- LOC100499910 (plectin/S10 domain-containing protein)
- LOC100500445 (plectin/S10 domain-containing protein)
- LOC100797787 (uncharacterized LOC100797787)
- LOC100803556 (40S ribosomal protein S10-1)

Identifier: 17.1.3.1.11
Parent bin: Protein biosynthesis > ribosome biogenesis > small ribosomal subunit (SSU) > SSU proteome
